Organism: Bathycoccus prasinos. Proteins placed by automatic annotation (unreviewed entries).

Sub-pathway: isocitrate from oxaloacetate
Step 2 of 2: aconitate hydratase (EC 4.2.1.3); 2-methylisocitrate dehydratase (EC 4.2.1.99). Genes: Bathy14g02860 (K8F4J1)
  citrate = D-threo-isocitrate [RHEA:10336]
  (2S,3R)-3-hydroxybutane-1,2,3-tricarboxylate = 2-methyl-cis-aconitate + H2O [RHEA:17941]

Sub-pathway: succinate from succinyl-CoA (ligase route)
Step 1 of 1: succinate--CoA ligase (ADP-forming) (EC 6.2.1.5). Genes: Bathy08g04020 (K8EYN8), Bathy07g00220 (K8FHT6)
  succinate + ATP + CoA = succinyl-CoA + ADP + phosphate [RHEA:17661]

Sub-pathway: fumarate from succinate (eukaryal route)
Step 1 of 1: succinate dehydrogenase (EC 1.3.5.1). Genes: Bathy02g02470 (K8EB06), Bathy04g04740 (K8EE08)
  a quinone + succinate = fumarate + a quinol [RHEA:40523]

Pathway: tricarboxylic acid cycle (carbohydrate metabolism) in Bathycoccus prasinos.
